Carbamoyl phosphate degradation in Keratinibaculum paraultunense

Class: Metabolic intermediate metabolism. Proteins placed by automatic annotation (unreviewed entries).

Sub-pathway: CO(2) and NH(3) from carbamoyl phosphate
Step 1 of 1: carbamate kinase (EC 2.7.2.2). Genes: EDD65_102149 (A0A4R3L0X1)
  hydrogencarbonate + NH4(+) + ATP = carbamoyl phosphate + ADP + H2O + H(+) [RHEA:10152]
